Propanoate degradation in Micromonospora sediminicola

Class: Organic acid metabolism. Proteins placed by automatic annotation (unreviewed entries).

Member: aconitate hydratase (EC 4.2.1.3). Genes: GA0070622_2508 (A0A1A9B7K7)
  citrate = D-threo-isocitrate [RHEA:10336]
Member: 3-isopropylmalate dehydratase (EC 4.2.1.33). Genes: leuC (GA0070622_5392, A0A1A9BGU3)
  (2R,3S)-3-isopropylmalate = (2S)-2-isopropylmalate [RHEA:32287]
